# Lipopolysaccharide biosynthesis - Psychroserpens ponticola
KEGG pathway ppon00540
Organism: Psychroserpens ponticola (Prokaryotes > Bacteria > Bacteroidota > Psychroserpens)
Derived from the reference map by orthology, which does not show that the pathway is active here.
Class: Metabolism > Glycan biosynthesis and metabolism

[KDO2-lipid A biosynthesis, Raetz pathway, LpxL-LpxM type (module M00060, partly present)]
1) UDP-N-acetyl-alpha-D-glucosamine => UDP-3-O-(3-hydroxytetradecanoyl)-N-acetylglucosamine. (3R)-3-Hydroxytetradecanoyl-[acyl-carrier protein] + UDP-N-acetyl-alpha-D-glucosamine <=> Acyl-carrier protein + UDP-3-O-(3-hydroxytetradecanoyl)-N-acetylglucosamine (R04567, EC 2.3.1.129). Catalysed by UDP-N-acetylglucosamine acyltransferase: lpxA (MUN68_006390).
2) UDP-3-O-(3-hydroxytetradecanoyl)-N-acetylglucosamine => UDP-3-O-(3-hydroxytetradecanoyl)-D-glucosamine. UDP-3-O-(3-hydroxytetradecanoyl)-N-acetylglucosamine + H2O <=> UDP-3-O-(3-hydroxytetradecanoyl)-D-glucosamine + Acetate (R04587, EC 3.5.1.108). Catalysed by UDP-3-O-[3-hydroxymyristoyl] N-acetylglucosamine deacetylase / 3-hydroxyacyl-[acyl-carrier-protein] dehydratase: MUN68_006385.
3) UDP-3-O-(3-hydroxytetradecanoyl)-D-glucosamine => UDP-2,3-bis(3-hydroxytetradecanoyl)glucosamine. UDP-3-O-(3-hydroxytetradecanoyl)-D-glucosamine + (3R)-3-Hydroxytetradecanoyl-[acyl-carrier protein] <=> UDP-2,3-bis(3-hydroxytetradecanoyl)glucosamine + Acyl-carrier protein (R04550, EC 2.3.1.191). Catalysed by UDP-3-O-[3-hydroxymyristoyl] glucosamine N-acyltransferase: lpxD (MUN68_006380), MUN68_006400.
4) UDP-2,3-bis(3-hydroxytetradecanoyl)glucosamine => Lipid X. UDP-2,3-bis(3-hydroxytetradecanoyl)glucosamine + H2O <=> UMP + Lipid X (R04549, EC 3.6.1.54). Catalysed by UDP-2,3-diacylglucosamine hydrolase: MUN68_017220.
5) UDP-2,3-bis(3-hydroxytetradecanoyl)glucosamine + Lipid X => Lipid A disaccharide. UDP-2,3-bis(3-hydroxytetradecanoyl)glucosamine + Lipid X <=> UDP + Lipid A disaccharide (R04606, EC 2.4.1.182). Catalysed by lipid-A-disaccharide synthase: lpxB (MUN68_014030).
6) Lipid A disaccharide => 2,3,2'3'-Tetrakis(3-hydroxytetradecanoyl)-D-glucosaminyl-1,6-beta-D-glucosamine 1,4'-bisphosphate. ATP + Lipid A disaccharide <=> ADP + 2,3,2'3'-Tetrakis(3-hydroxytetradecanoyl)-D-glucosaminyl-1,6-beta-D-glucosamine 1,4'-bisphosphate (R04657, EC 2.7.1.130). Catalysed by tetraacyldisaccharide 4'-kinase: lpxK (MUN68_001775).
7) 2,3,2'3'-Tetrakis(3-hydroxytetradecanoyl)-D-glucosaminyl-1,6-beta-D-glucosamine 1,4'-bisphosphate => 3-Deoxy-D-manno-octulosonyl-lipid IV(A). 2,3,2'3'-Tetrakis(3-hydroxytetradecanoyl)-D-glucosaminyl-1,6-beta-D-glucosamine 1,4'-bisphosphate + CMP-3-deoxy-D-manno-octulosonate <=> 3-Deoxy-D-manno-octulosonyl-lipid IV(A) + CMP (R04658, EC 2.4.99.12). Catalysed by 3-deoxy-D-manno-octulosonic-acid transferase: MUN68_001085.
8) 3-Deoxy-D-manno-octulosonyl-lipid IV(A) => KDO2-lipid IVA. 3-Deoxy-D-manno-octulosonyl-lipid IV(A) + CMP-3-deoxy-D-manno-octulosonate <=> KDO2-lipid IVA + CMP (R05074, EC 2.4.99.13). Catalysed by 3-deoxy-D-manno-octulosonic-acid transferase: MUN68_001085.
9) KDO2-lipid IVA => Lauroyl-KDO2-lipid IV(A). Dodecanoyl-[acyl-carrier protein] + KDO2-lipid IVA <=> Lauroyl-KDO2-lipid IV(A) + Acyl-carrier protein (R05146, EC 2.3.1.241). Catalysed by Kdo2-lipid IVA lauroyltransferase/acyltransferase: MUN68_008115.
10) Lauroyl-KDO2-lipid IV(A) => KDO2-lipid A. Reaction R05075. No gene is listed for this step.

[Further reactions]
* Octadecanoyl-[acyl-carrier protein] + H. pylori KDO2-lipid IVA <=> Stearoyl-KDO2-lipid IVA + Acyl-carrier protein (R12193, EC 2.3.1.-). Catalysed by Kdo2-lipid IVA lauroyltransferase/acyltransferase: MUN68_008115.
* 3-Deoxy-D-manno-octulosonyl-lipid IV(A) + CMP-3-deoxy-D-manno-octulosonate <=> Di[3-deoxy-D-manno-octulosonyl]-lipid IV(A) + CMP (R06285, EC 2.4.99.13). Catalysed by 3-deoxy-D-manno-octulosonic-acid transferase: MUN68_001085.

[Other genes on the map]
* MUN68_005805: sulfatase-like hydrolase/transferase [K19353; EC 2.7.8.-]
